One subsystem of EMBL GEMs Pseudoxanthomonas suwonensis 11 1, a genome-scale metabolic model of Pseudoxanthomonas suwonensis 11 1: 63 reactions and 4 genes.
The model file names no subsystems; reactions are grouped by the subsystem or pathway that their identifiers have in BiGG, VMH, KEGG or MetaCyc, so a group may be only a fragment of its pathway.

- L-alanine-D-glutamate-meso-2,6-diaminoheptanedioate-D-alanine [extracellular space] ⇌ L-alanine-D-glutamate-meso-2,6-diaminoheptanedioate-D-alanine [periplasm]. LalaDgluMdapDala (pentapeptide) transport via diffusion (extracellular to periplasm), no gene assigned.
- 5-Dehydro-D-gluconate [extracellular space] ⇌ 5-Dehydro-D-gluconate [periplasm]. 5-Dehydro-D-gluconate transport via diffusion (extracellular to periplasm), no gene assigned.
- Acetate [extracellular space] ⇌ Acetate [periplasm]. Acetate transport via diffusion (extracellular to periplasm), encoded by WP_013536723.1.
- Adenine [extracellular space] ⇌ Adenine [periplasm]. Adenine transport via diffusion (extracellular to periplasm), no gene assigned.
- 2-Oxoglutarate [extracellular space] ⇌ 2-Oxoglutarate [periplasm]. Alpha-ketoglutarate transport via diffusion (extracellular to periplasm), no gene assigned.
- L-Arginine [extracellular space] ⇌ L-Arginine [periplasm]. L-arginine transport via diffusion (extracellular to periplasm), no gene assigned.
- Arsenite [extracellular space] ⇌ Arsenite [periplasm]. Arsenite transport via diffusion (extracellular to periplasm), no gene assigned.
- L-Aspartate [extracellular space] ⇌ L-Aspartate [periplasm]. L-aspartate transport via diffusion (extracellular to periplasm), no gene assigned.
- Butyrate (n-C4:0) [extracellular space] ⇌ Butyrate (n-C4:0) [periplasm]. Butyrate transport via diffusion (extracellular to periplasm), encoded by WP_013536723.1.
- Calcium [extracellular space] ⇌ Calcium [periplasm]. Calcium (Ca+2) transport via diffusion (extracellular to periplasm) (EC 3.6.3.8), encoded by WP_013536723.1.
- Cadmium [extracellular space] ⇌ Cadmium [periplasm]. Cadmium (Cd+2) transport via diffusion (extracellular to periplasm), encoded by WP_013536723.1.
- Cellobiose [extracellular space] ⇌ Cellobiose [periplasm]. Cellobiose transport transport via diffusion extracellular to periplasm, encoded by WP_013536221.1.
- Cellobiose [periplasm] → Cellobiose [cytosol]. Cellobiose transport via permease, no gene assigned.
- Chloride [extracellular space] ⇌ Chloride [periplasm]. Chloride (Cl-1) transport via diffusion (extracellular to periplasm), encoded by WP_013536723.1.
- CO2 [extracellular space] ⇌ CO2 [periplasm]. CO2 transport via diffusion (extracellular to periplasm), encoded by WP_013536723.1.
- Co2+ [extracellular space] ⇌ Co2+ [periplasm]. Cobalt (Co+2) transport via diffusion (extracellular to periplasm), encoded by WP_013536723.1.
- Cu2+ [extracellular space] ⇌ Cu2+ [periplasm]. Copper (Cu+2) transport via diffusion (extracellular to periplasm), encoded by WP_013536723.1.
- D Arabinose [extracellular space] ⇌ D Arabinose [periplasm]. D-arabinose transport via diffusion (extracellular to periplasm), encoded by WP_013536221.1.
- Decanoate (n-C10:0) [extracellular space] ⇌ Decanoate (n-C10:0) [periplasm]. Decanoate transport via diffusion (extracellular to periplasm), no gene assigned.
- Ethanol [extracellular space] ⇌ Ethanol [periplasm]. Ethanol transport via diffusion (extracellular to periplasm), encoded by WP_013536723.1.
- Fe2+ [extracellular space] ⇌ Fe2+ [periplasm]. Iron (II) transport via diffusion (extracellular to periplasm), encoded by WP_013536723.1.
- Fe3+ [extracellular space] ⇌ Fe3+ [periplasm]. Iron (III) transport via diffusion (extracellular to periplasm), encoded by WP_013536723.1.
- Formate [extracellular space] ⇌ Formate [periplasm]. Formate transport via diffusion (extracellular to periplasm), encoded by WP_013536723.1.
- Fumarate [extracellular space] ⇌ Fumarate [periplasm]. Fumarate transport via diffusion (extracellular to periplasm), no gene assigned.
- Sn-Glycero-3-phosphoethanolamine [extracellular space] ⇌ Sn-Glycero-3-phosphoethanolamine [periplasm]. Glycero-3-phosphoethanolamine transport via diffusion (extracellular to periplasm), no gene assigned.
- Glycerophosphoglycerol [extracellular space] ⇌ Glycerophosphoglycerol [periplasm]. Glycerophoglycerol transport via diffusion (extracellular to periplasm), no gene assigned.
- Beta D-Galactose [extracellular space] ⇌ Beta D-Galactose [periplasm]. Beta D-galactose transport via diffusion (extracellular to periplasm), no gene assigned.
- D-Galacturonate [extracellular space] ⇌ D-Galacturonate [periplasm]. D-galacturonate transport via diffusion (extracellular to periplasm), encoded by WP_013536723.1.
- D-Glucuronate [extracellular space] ⇌ D-Glucuronate [periplasm]. D-glucuronat transport via diffusion (extracellular to periplasm), encoded by WP_013536723.1.
- Glycerol [extracellular space] ⇌ Glycerol [periplasm]. Glycerol transport via diffusion (extracellular to periplasm), encoded by WP_013536723.1.
- H2O [extracellular space] ⇌ H2O [periplasm]. H2O transport via diffusion (extracellular to periplasm), encoded by WP_013535025.1 or WP_013535936.1 or WP_013536723.1 (can also be spontaneous).
- H2 [extracellular space] ⇌ H2 [periplasm]. Hydrogen transport via diffusion (extracellular to periplasm), encoded by WP_013536723.1.
- H+ [extracellular space] ⇌ H+ [periplasm]. Proton transport via diffusion (extracellular to periplasm), encoded by WP_013536723.1.
- Hypoxanthine [extracellular space] ⇌ Hypoxanthine [periplasm]. Hypoxanthine transport via diffusion (extracellular to periplasm), encoded by WP_013536723.1.
- L-Idonate [extracellular space] ⇌ L-Idonate [periplasm]. L-idonate transport via diffusion (extracellular to periplasm), no gene assigned.
- L-Isoleucine [extracellular space] ⇌ L-Isoleucine [periplasm]. L-isoleucine transport via diffusion (extracellular to periplasm), encoded by WP_013536723.1.
- Myo-Inositol [extracellular space] ⇌ Myo-Inositol [periplasm]. Inositol transport via diffusion (extracellular to periplasm), no gene assigned.
- Potassium [extracellular space] ⇌ Potassium [periplasm]. Potassium transport via diffusion (extracellular to periplasm), encoded by WP_013536723.1.
- L-Leucine [extracellular space] ⇌ L-Leucine [periplasm]. L-leucine transport via diffusion (extracellular to periplasm), encoded by WP_013536723.1.
- L-Malate [extracellular space] ⇌ L-Malate [periplasm]. Malate transport via diffusion (extracellular to periplasm), no gene assigned.
- Methanol [extracellular space] ⇌ Methanol [periplasm]. Methanol transport via diffusion (extracellular to periplasm), encoded by WP_013536723.1.
- Magnesium [extracellular space] ⇌ Magnesium [periplasm]. Magnesium (Mg+2) transport via diffusion (extracellular to periplasm), encoded by WP_013536723.1.
- Mn2+ [extracellular space] ⇌ Mn2+ [periplasm]. Manganese (Mn+2) transport via diffusion (extracellular to periplasm), encoded by WP_013536723.1.
- Molybdate [extracellular space] ⇌ Molybdate [periplasm]. Molybdate transport via diffusion (extracellular to periplasm), encoded by WP_013536723.1.
- Nitrous oxide [extracellular space] ⇌ Nitrous oxide [periplasm]. Nitrious oxide transport via diffusion (extracellular to periplasm), no gene assigned.
- Sodium [extracellular space] ⇌ Sodium [periplasm]. Sodium transport via diffusion (extracellular to periplasm), encoded by WP_013536723.1.
- Ammonium [extracellular space] ⇌ Ammonium [periplasm]. Ammonia transport via diffusion (extracellular to periplasm), encoded by WP_013536723.1 (can also be spontaneous).
- Nickel [extracellular space] ⇌ Nickel [periplasm]. Nickel transport via diffusion (extracellular to periplasm), encoded by WP_013536723.1.
- Nitrite [extracellular space] ⇌ Nitrite [periplasm]. Nitrite transport via diffusion (extracellular to periplasm), encoded by WP_013536723.1.
- Nitrate [extracellular space] ⇌ Nitrate [periplasm]. Nitrate transport via diffusion (extracellular to periplasm), encoded by WP_013536723.1.
- Octanoate (n-C8:0) [extracellular space] ⇌ Octanoate (n-C8:0) [periplasm]. Octanoate transport via diffusion (extracellular to periplasm), no gene assigned.
- Phosphate [extracellular space] ⇌ Phosphate [periplasm]. Phosphate transport via diffusion (extracellular to periplasm), encoded by WP_013536723.1.
- Propionate (n-C3:0) [extracellular space] ⇌ Propionate (n-C3:0) [periplasm]. Propionate transport via diffusion, encoded by WP_013536723.1.
- Pyruvate [extracellular space] ⇌ Pyruvate [periplasm]. Pyruvate transport via diffusion (extracellular to periplasm), encoded by WP_013536723.1.
- Raffinose [extracellular space] ⇌ Raffinose [periplasm]. Raffinose transport transport via diffusion extracellular to periplasm, encoded by WP_013536221.1.
- D-Ribose [extracellular space] ⇌ D-Ribose [periplasm]. Ribose transport via diffusion (extracellular to periplasm), no gene assigned.
- Sulfite [extracellular space] ⇌ Sulfite [periplasm]. Sulfite transport via diffusion (extracellular to periplasm), encoded by WP_013536723.1.
- Sulfate [extracellular space] ⇌ Sulfate [periplasm]. Sulfate transport via diffusion (extracellular to periplasm), encoded by WP_013536723.1.
- D-tartrate [extracellular space] ⇌ D-tartrate [periplasm]. D-tartrate transport via diffusion (extracellular to periplasm), no gene assigned.
- Trehalose [extracellular space] ⇌ Trehalose [periplasm]. Trehalose transport via diffusion (extracellular to periplasm), no gene assigned.
- Thiosulfate [extracellular space] ⇌ Thiosulfate [periplasm]. Thiosulfate transport via diffusion (extracellular to periplasm), encoded by WP_013536723.1.
- Uracil [extracellular space] ⇌ Uracil [periplasm]. Uracil transport via diffusion (extracellular to periplasm), no gene assigned.
- Zinc [extracellular space] ⇌ Zinc [periplasm]. Zinc (Zn+2) transport via diffusion (extracellular to periplasm), encoded by WP_013536723.1.

Genes: WP_013536723.1, WP_013536221.1, WP_013535025.1, WP_013535936.1

Subsystem: Transport, Outer Membrane Porin